MapMan bin: Photosynthesis > photophosphorylation > cytochrome b6/f complex > component PetM/VII
Species: Micromonas commoda
Database: MapMan bin assignment (PLAZA 5.0)
Identifier: 1.1.2.7
Parent bin: Photosynthesis > photophosphorylation > cytochrome b6/f complex

Genes assigned to this bin (1):
- MCO03G099
